resveratrol biosynthesis

Organism: Oryza sativa japonica Nipponbare
Source: RiceCyc 3.0 (computationally predicted pathway/genome database)

Reactions in order:
1. H2O + coumaroyl-CoA + 3 malonyl-CoA => 4 coenzyme A + 3 CO2 + p-coumaroyltriacetate (EC 2.3.1.-; RXN-7577)
   no enzyme is linked to this step in the database
2. coumaroyl-CoA + 2 malonyl-CoA => bis-noryangonin + 3 coenzyme A + 2 CO2 (EC 2.3.1.-; RXN-7575)
   enzyme: chalcone synthase, putative, encoded by LOC_Os07g11440.1 (LOC_OS07G11440.1)
3. 3 malonyl-CoA + coumaroyl-CoA => resveratrol + 4 coenzyme A + 4 CO2 (EC 2.3.1.95; RXN-87)
   no enzyme is linked to this step in the database
4. p-coumaroyltriacetate => p-coumaroyltriacetic acid lactone + H2O (RXN-7578; spontaneous)
   follows step 1

Genes (1): LOC_Os07g11440.1

Identifier: PWY-84
Pathway class: Stilbene phytoalexins; Stilbenes
Linked pathways: coumaroyl-CoA -> phenylpropanoid biosynthesis
Expected taxonomic range: Spermatophyta
Evidence: computational
